Alpha-ribazole biosynthesis in Microscilla marina ATCC 23134

Class: Nucleoside biosynthesis. Proteins placed by automatic annotation (unreviewed entries).

Sub-pathway: alpha-ribazole from 5,6-dimethylbenzimidazole
Step 1 of 2: nicotinate-nucleotide--dimethylbenzimidazole phosphoribosyltransferase (EC 2.4.2.21). Genes: cobT (M23134_04668, A1ZTG8)
  5,6-dimethylbenzimidazole + nicotinate beta-D-ribonucleotide = alpha-ribazole 5'-phosphate + nicotinate + H(+) [RHEA:11196]
